7,8-dihydroneopterin triphosphate biosynthesis in Novosphingobium subterraneum

Class: Cofactor biosynthesis. Proteins placed by automatic annotation (unreviewed entries).

Sub-pathway: 7,8-dihydroneopterin triphosphate from GTP
Step 1 of 1: GTP cyclohydrolase I (EC 3.5.4.16). Genes: folE (NJ75_02992, A0A0B8ZFT0), folE (NJ75_04069, A0A0B8ZHX5), folE (NJ75_01131, A0A0B8ZPT1)
  GTP + H2O = 7,8-dihydroneopterin 3'-triphosphate + formate + H(+) [RHEA:17473]
